DTHD1
Organism: Homo sapiens
Evidence: text mining, prediction, high-throughput screens or automatic expansion of pathway diagrams; not curated as such by hand
Identifier: Q6ZMT9
Protein name: Death domain-containing protein 1

Text-mined or predicted regulation:
1. Transcription factors without a cited paper, each regulates transcription of DTHD1: BATF [ENCODE-proximal, ReMap, DoRothEA confidence D]; CTCF, EGR1, ESR1, FOXA1, HNF4A, STAT1, TAL1 [PAZAR, DoRothEA confidence D]; JUNB, STAT5B, TCF7, TERF2 [ReMap, DoRothEA confidence D]; JUND [ENCODE-proximal]; RUNX1 [HOCOMOCO, PAZAR, DoRothEA confidence C]